(R)-pantothenate biosynthesis in Methylophilales bacterium MBRS-H7

Class: Cofactor biosynthesis. Proteins placed by automatic annotation (unreviewed entries).

Sub-pathway: (R)-pantoate from 3-methyl-2-oxobutanoate
Step 1 of 2: 3-methyl-2-oxobutanoate hydroxymethyltransferase (EC 2.1.2.11). Genes: panB (VI33_00145, A0A0H4IZG6)
  (6R)-5,10-methylene-5,6,7,8-tetrahydrofolate + 3-methyl-2-oxobutanoate + H2O = 2-dehydropantoate + (6S)-5,6,7,8-tetrahydrofolate [RHEA:11824]

Sub-pathway: beta-alanine from L-aspartate
Step 1 of 1: aspartate 1-decarboxylase (EC 4.1.1.11). Genes: panD (VI33_05150, A0A0H4J209)
  L-aspartate + H(+) = beta-alanine + CO2 [RHEA:19497]

Sub-pathway: (R)-pantothenate from (R)-pantoate and beta-alanine
Step 1 of 1: pantoate--beta-alanine ligase (AMP-forming) (EC 6.3.2.1). Genes: panC (VI33_05155, A0A0H4IYM6)
  (R)-pantoate + beta-alanine + ATP = (R)-pantothenate + AMP + diphosphate + H(+) [RHEA:10912]
